# Glutathione metabolism - Rhincodon typus (whale shark)
KEGG pathway rtp00480
Organism: Rhincodon typus (whale shark) (Eukaryotes > Animals > other Vertebrates > Cartilaginous fishes)
Derived from the reference map by orthology, which does not show that the pathway is active here.
Class: Metabolism > Metabolism of other amino acids

Glutathione biosynthesis, glutamate => glutathione (module M00118, complete in this genome)
1. L-Glutamate => gamma-L-Glutamyl-L-cysteine. ATP + L-Glutamate + L-Cysteine <=> ADP + Orthophosphate + gamma-L-Glutamyl-L-cysteine (R00894, EC 6.3.2.2). Catalysed by glutamate---cysteine ligase catalytic subunit: gclc (109928092); glutamate---cysteine ligase regulatory subunit: gclm (109916856).
2. gamma-L-Glutamyl-L-cysteine => Glutathione. ATP + gamma-L-Glutamyl-L-cysteine + Glycine <=> ADP + Orthophosphate + Glutathione (R00497, EC 6.3.2.3). Catalysed by glutathione synthase: gss (109914923).

Further reactions
* gamma-L-Glutamyl-L-cysteine => L-Cysteine + 5-Oxoproline. gamma-L-Glutamyl-L-cysteine <=> 5-Oxoproline + L-Cysteine (R02743, EC 4.3.2.9). Catalysed by gamma-glutamylcyclotransferase: 109924666.
* Glutathione => Glutathione disulfide. Hydrogen peroxide + 2 Glutathione <=> Glutathione disulfide + 2 H2O (R00274, EC 1.11.1.9). Catalysed by glutathione peroxidase: 109911120, gpx7 (109912609), gpx9 (109918251), gpx3 (109921796), gpx2 (109925425).
* Glutathione => Cys-Gly + L-Glutamate. Glutathione + H2O <=> Cys-Gly + L-Glutamate (R00494, EC 3.4.19.13). Catalysed by gamma-glutamyltranspeptidase / glutathione hydrolase: 109916054, 109917787, si:ch73-337l15.2 (109930788); gamma-glutamyltranspeptidase / glutathione hydrolase / leukotriene-C4 hydrolase: 109934660.
* Cys-Gly => Glycine + L-Cysteine. Cys-Gly + H2O <=> L-Cysteine + Glycine (R00899, EC 3.4.11.1, 3.4.11.2). Catalysed by leucyl aminopeptidase: zgc:152830 (109929376); aminopeptidase N: 109938855; cytosol aminopeptidase: lap3 (109938718).
* Glutathione + L-Amino acid => (5-L-Glutamyl)-L-amino acid + Cys-Gly. Glutathione + L-Amino acid <=> Cys-Gly + (5-L-Glutamyl)-L-amino acid (R01262, EC 2.3.2.2). Catalysed by gamma-glutamyltranspeptidase / glutathione hydrolase: 109916054, 109917787, si:ch73-337l15.2; gamma-glutamyltranspeptidase / glutathione hydrolase / leukotriene-C4 hydrolase: 109934660.
* (5-L-Glutamyl)-L-amino acid <=> 5-Oxoproline + L-Amino acid (R03749, EC 4.3.2.9). Catalysed by gamma-glutamylcyclotransferase: 109924666.
* Glutathione => Glutathione disulfide. Insulin + 2 Glutathione <=> Reduced insulin + Glutathione disulfide (R02824, EC 1.8.4.2). Catalysed by protein-disulfide reductase (glutathione): txndc12 (109918333).
* Glutathione => Glutathione disulfide. Lipid hydroperoxide + 2 Glutathione <=> Lipid + Glutathione disulfide + 2 H2O (R03167, EC 1.11.1.12). Catalysed by phospholipid-hydroperoxide glutathione peroxidase: gpx4b (109931453).
* RX + Glutathione => R-S-Glutathione. RX + Glutathione <=> Halide + R-S-Glutathione (R03522, EC 2.5.1.18). Catalysed by glutathione S-transferase: gsta.1 (109911235), gstt2 (109911287), 109911584, mgst3b (109918744), 109925187, 109931796, mgst3a (109932894), mgst2 (109936613), 109936761, 109936762; prostaglandin-H2 D-isomerase / glutathione transferase: gstp1.1 (109912194); glutathione transferase: lancl1 (109938069).
* R-S-Glutathione => R-S-Cysteinylglycine + L-Glutamate. R-S-Glutathione + H2O <=> R-S-Cysteinylglycine + L-Glutamate (R03916, EC 2.3.2.2). Catalysed by gamma-glutamyltranspeptidase / glutathione hydrolase: 109916054, 109917787, si:ch73-337l15.2; gamma-glutamyltranspeptidase / glutathione hydrolase / leukotriene-C4 hydrolase: 109934660.
* R-S-Cysteinylglycine => S-Substituted L-cysteine + Glycine. R-S-Cysteinylglycine + H2O <=> S-Substituted L-cysteine + Glycine (R04951, EC 3.4.11.1, 3.4.11.2). Catalysed by leucyl aminopeptidase: zgc:152830; aminopeptidase N: 109938855; cytosol aminopeptidase: lap3.
* S-Substituted L-cysteine + Acetyl-CoA => S-Substituted N-acetyl-L-cysteine. Acetyl-CoA + S-Substituted L-cysteine <=> CoA + S-Substituted N-acetyl-L-cysteine (R04950, EC 2.3.1.80). Catalysed by N-acetyltransferase 8: 109916921, 109919252.
* Glutathione => Glutathione disulfide. Protein dithiol + Glutathione disulfide <=> Protein disulfide + 2 Glutathione (R03915, EC 1.8.4.2). Catalysed by protein-disulfide reductase (glutathione): txndc12.
* Glutathione <=> Cys-Gly + 5-Oxoproline (R11861, EC 4.3.2.7). Catalysed by glutathione-specific gamma-glutamylcyclotransferase: chac2 (109914748), chac1 (109926183).
* Glutathione => Glutathione disulfide. 2 Glutathione + ROOH <=> Glutathione disulfide + H2O + ROH (R12578, EC 1.11.1.27). Catalysed by peroxiredoxin 6: prdx6 (109914066).
* Spermidine => Spermine. S-Adenosylmethioninamine + Spermidine <=> 5'-Methylthioadenosine + Spermine (R02869, EC 2.5.1.22). Catalysed by spermine synthase: sms (109931901).
* Tryparedoxin => Tryparedoxin disulfide. 2'-Deoxyribonucleoside diphosphate + Tryparedoxin disulfide + H2O <=> Ribonucleoside diphosphate + Tryparedoxin (R08363, EC 1.17.4.1). Catalysed by ribonucleoside-diphosphate reductase subunit M1: rrm1 (109936713); ribonucleoside-diphosphate reductase subunit M2: rrm2l (109915267), 109921474.
* Trypanothione => Trypanothione disulfide. 2'-Deoxyribonucleoside diphosphate + Trypanothione disulfide + H2O <=> Ribonucleoside diphosphate + Trypanothione (R08364, EC 1.17.4.1). Catalysed by ribonucleoside-diphosphate reductase subunit M1: rrm1; ribonucleoside-diphosphate reductase subunit M2: rrm2l, 109921474.
* NADP+ => NADPH. Isocitrate + NADP+ <=> 2-Oxoglutarate + CO2 + NADPH + H+ (R00267, EC 1.1.1.42). Catalysed by isocitrate dehydrogenase: idh1 (109916105), 109919843, idh2 (109928626).
* NADP+ => NADPH. 6-Phospho-D-gluconate + NADP+ <=> D-Ribulose 5-phosphate + CO2 + NADPH + H+ (R01528, EC 1.1.1.44). Catalysed by 6-phosphogluconate dehydrogenase: pgd (109936800).
* L-Ornithine => Putrescine. L-Ornithine <=> Putrescine + CO2 (R00670, EC 4.1.1.17). Catalysed by ornithine decarboxylase: odc1 (109912068), 109930202.
* Putrescine => Spermidine. S-Adenosylmethioninamine + Putrescine <=> 5'-Methylthioadenosine + Spermidine (R01920, EC 2.5.1.16). Catalysed by spermidine synthase: srm (109913430).
* Cadaverine => Aminopropylcadaverine. S-Adenosylmethioninamine + Cadaverine <=> 5'-Methylthioadenosine + Aminopropylcadaverine (R08359, EC 2.5.1.16). Catalysed by spermidine synthase: srm.

Modules complete in this genome
* Glutathione biosynthesis, glutamate => glutathione (M00118)
